Pyrroloquinoline quinone biosynthesis in Geodermatophilus siccatus

Class: Cofactor biosynthesis. Proteins placed by automatic annotation (unreviewed entries).

Member: pyrroloquinoline-quinone synthase (EC 1.3.3.11). Genes: pqqC (SAMN05660642_01091, A0A1G9NM48)
  6-(2-amino-2-carboxyethyl)-7,8-dioxo-1,2,3,4,7,8-hexahydroquinoline-2,4-dicarboxylate + 3 O2 = pyrroloquinoline quinone + 2 H2O2 + 2 H2O + H(+) [RHEA:10692]
Member: PqqA peptide cyclase (EC 1.21.98.4). Genes: pqqE (SAMN05660642_01089, A0A1G9NMV0)
  [PQQ precursor protein] + S-adenosyl-L-methionine = E-Y cross-linked-[PQQ precursor protein] + 5'-deoxyadenosine + L-methionine + H(+) [RHEA:56836]
Other members. Genes: SAMN05660642_01090 (A0A1G9NLC7), pqqB (SAMN05660642_01092, A0A1G9NM47), SAMN05660642_01093 (A0A1G9NM68)
